L-lysine biosynthesis via AAA pathway in Halostagnicola kamekurae

Class: Amino-acid biosynthesis. Proteins placed by automatic annotation (unreviewed entries).

Sub-pathway: L-lysine from L-alpha-aminoadipate (Thermus route)
Step 2 of 5: [amino-group carrier protein]-L-2-aminoadipate 6-kinase (EC 2.7.2.17); [amino-group carrier protein]-L-glutamate 6-kinase (EC 2.7.2.19). Genes: lysZ (SAMN04488556_0552, A0A1I6PHI7)
  [amino-group carrier protein]-C-terminal-N-(1,4-dicarboxybutan-1-yl)-L-glutamine + ATP = [amino-group carrier protein]-C-terminal-N-(1-carboxy-5-phosphooxy-5-oxopentan-1-yl)-L-glutamine + ADP [RHEA:41944]
  [amino-group carrier protein]-C-terminal-gamma-(L-glutamyl)-L-glutamate + ATP = [amino-group carrier protein]-C-terminal-gamma-(5-phospho-L-glutamyl)-L-glutamate + ADP [RHEA:52632]
Step 3 of 5: [amino-group carrier protein]-6-phospho-L-2-aminoadipate reductase (EC 1.2.1.103); [amino-group carrier protein]-5-phospho-L-glutamate reductase (EC 1.2.1.106). Genes: lysY (SAMN04488556_0551, A0A1I6PH01)
  [amino-group carrier protein]-C-terminal-N-(1-carboxy-5-oxopentan-1-yl)-L-glutamine + phosphate + NADP(+) = [amino-group carrier protein]-C-terminal-N-(1-carboxy-5-phosphooxy-5-oxopentan-1-yl)-L-glutamine + NADPH + H(+) [RHEA:41948]
  [amino-group carrier protein]-C-terminal-gamma-(L-glutamyl-5-semialdehyde)-L-glutamate + phosphate + NADP(+) = [amino-group carrier protein]-C-terminal-gamma-(5-phospho-L-glutamyl)-L-glutamate + NADPH + H(+) [RHEA:52668]
Step 5 of 5: [amino group carrier protein]-lysine hydrolase (EC 3.5.1.130); [amino group carrier protein]-ornithine hydrolase (EC 3.5.1.132). Genes: lysK (SAMN04488556_0554, A0A1I6PH97)
  [amino-group carrier protein]-C-terminal-gamma-(L-lysyl)-L-glutamate + H2O = [amino-group carrier protein]-C-terminal-L-glutamate + L-lysine [RHEA:48684]
  [amino-group carrier protein]-C-terminal-gamma-(L-ornithyl)-L-glutamate + H2O = [amino-group carrier protein]-C-terminal-L-glutamate + L-ornithine [RHEA:52676]
